A KEGG organism pathway
Organism: Lentibacillus amyloliquefaciens (Prokaryotes > Bacteria > Bacilli > Lentibacillus)
Projected from a reference pathway through KEGG orthologs, so not all of it need apply to this organism.

Reaction sequence 1 (genes listed for only part of it):
Step 1: Chorismate <=> Isochorismate (R01717, EC 5.4.4.2). Catalysed by menaquinone-specific isochorismate synthase: AOX59_00675.
Step 2: Isochorismate => 2-Succinyl-5-enolpyruvyl-6-hydroxy-3-cyclohexene-1-carboxylate. Isochorismate + 2-Oxoglutarate <=> 2-Succinyl-5-enolpyruvyl-6-hydroxy-3-cyclohexene-1-carboxylate + CO2 (R08165, EC 2.2.1.9). Catalysed by 2-succinyl-5-enolpyruvyl-6-hydroxy-3-cyclohexene-1-carboxylate synthase: AOX59_00680.
Step 3: 2-Succinyl-5-enolpyruvyl-6-hydroxy-3-cyclohexene-1-carboxylate => (1R,6R)-6-Hydroxy-2-succinylcyclohexa-2,4-diene-1-carboxylate. 2-Succinyl-5-enolpyruvyl-6-hydroxy-3-cyclohexene-1-carboxylate <=> (1R,6R)-6-Hydroxy-2-succinylcyclohexa-2,4-diene-1-carboxylate + Pyruvate (R08166, EC 4.2.99.20). Catalysed by 2-succinyl-6-hydroxy-2,4-cyclohexadiene-1-carboxylate synthase: AOX59_00685.
Step 4: (1R,6R)-6-Hydroxy-2-succinylcyclohexa-2,4-diene-1-carboxylate => 2-Succinylbenzoate. 2-Succinylbenzoate + H2O <=> (1R,6R)-6-Hydroxy-2-succinylcyclohexa-2,4-diene-1-carboxylate (R04031, EC 4.2.1.113). Catalysed by o-succinylbenzoate synthase: AOX59_09920.
Step 5: 2-Succinylbenzoate => 2-Succinylbenzoyl-CoA. Reaction R04030. No gene is listed for this step.
Step 6: 2-Succinylbenzoyl-CoA <=> 1,4-Dihydroxy-2-naphthoyl-CoA. Reaction R07263. No gene is listed for this step.
Step 7: 1,4-Dihydroxy-2-naphthoyl-CoA => 1,4-Dihydroxy-2-naphthoate. 1,4-Dihydroxy-2-naphthoyl-CoA + H2O <=> 1,4-Dihydroxy-2-naphthoate + CoA (R07262, EC 3.1.2.28). Catalysed by 1,4-dihydroxy-2-naphthoyl-CoA hydrolase: AOX59_00665.
Step 8: 1,4-Dihydroxy-2-naphthoate + all-trans-Polyprenyl diphosphate => Demethylmenaquinol. all-trans-Polyprenyl diphosphate + 1,4-Dihydroxy-2-naphthoate <=> Demethylmenaquinol + Diphosphate + CO2 (R10757, EC 2.5.1.74). Catalysed by 1,4-dihydroxy-2-naphthoate polyprenyltransferase: AOX59_00670, AOX59_07565.
Step 9: Demethylmenaquinol => Menaquinol. Demethylmenaquinol + S-Adenosyl-L-methionine <=> Menaquinol + S-Adenosyl-L-homocysteine (R09736, EC 2.1.1.163). Catalysed by demethylmenaquinone methyltransferase / 2-methoxy-6-polyprenyl-1,4-benzoquinol methylase: AOX59_04670.

Further reactions:
* 2-Methoxy-6-all-trans-polyprenyl-1,4-benzoquinol => 5-Methoxy-2-methyl-3-(all-trans-polyprenyl)benzene-1,4-diol. S-Adenosyl-L-methionine + 2-Methoxy-6-all-trans-polyprenyl-1,4-benzoquinol <=> S-Adenosyl-L-homocysteine + 5-Methoxy-2-methyl-3-(all-trans-polyprenyl)benzene-1,4-diol (R09737, EC 2.1.1.201). Catalysed by demethylmenaquinone methyltransferase / 2-methoxy-6-polyprenyl-1,4-benzoquinol methylase: AOX59_04670.
* Phylloquinone => Phylloquinol. Phylloquinone + NADH + H+ <=> Phylloquinol + NAD+ (R03816, EC 1.6.5.2). Catalysed by NAD(P)H dehydrogenase (quinone): AOX59_14525.
* Menaquinone => Menaquinol. Menaquinone + H+ + NADH <=> Menaquinol + NAD+ (R02964, EC 1.6.5.2). Catalysed by NAD(P)H dehydrogenase (quinone): AOX59_14525.
* 2-Polyprenyl-6-methoxy-1,4-benzoquinone + S-Adenosyl-L-methionine <=> 2-Polyprenyl-3-methyl-6-methoxy-1,4-benzoquinone + S-Adenosyl-L-homocysteine (R08774). Catalysed by demethylmenaquinone methyltransferase / 2-methoxy-6-polyprenyl-1,4-benzoquinol methylase: AOX59_04670.

This pathway is Ubiquinone and other terpenoid-quinone biosynthesis - Lentibacillus amyloliquefaciens.
KEGG pathway lao00130
Class: Metabolism > Metabolism of cofactors and vitamins
